Pathway: beta-Alanine metabolism - Pseudomonas khavaziana
KEGG pathway pkv00410
Organism: Pseudomonas khavaziana (Prokaryotes > Bacteria > other Gammaproteobacteria > Pseudomonas)
Projected from a reference pathway through KEGG orthologs, so not all of it need apply to this organism.
Only part of this genome's gene assignments is listed here.
Class: Metabolism > Metabolism of other amino acids

Pyrimidine degradation, uracil => beta-alanine, thymine => 3-aminoisobutanoate (module M00046, complete in this genome)
1. Uracil <=> 5,6-Dihydrouracil. 5,6-Dihydrouracil + NAD+ <=> Uracil + NADH + H+ (R00977, EC 1.3.1.1). Catalysed by dihydropyrimidine dehydrogenase (NAD+) subunit PreA: preA (QYQ93_18395).
2. 5,6-Dihydrouracil <=> 3-Ureidopropionate. 5,6-Dihydrouracil + H2O <=> 3-Ureidopropionate (R02269, EC 3.5.2.2). Catalysed by dihydropyrimidinase: hydA (QYQ93_18385).
3. 3-Ureidopropionate <=> beta-Alanine. 3-Ureidopropionate + H2O <=> beta-Alanine + CO2 + Ammonia (R00905, EC 3.5.1.6). Catalysed by beta-ureidopropionase / N-carbamoyl-L-amino-acid hydrolase: QYQ93_18375.
4. New starting compound: Thymine => (R)-5,6-Dihydrothymine. (R)-5,6-Dihydrothymine + NAD+ <=> Thymine + NADH + H+ (R11026, EC 1.3.1.1). Catalysed by dihydropyrimidine dehydrogenase (NAD+) subunit PreA: preA.
5. (R)-5,6-Dihydrothymine => (R)-3-Ureidoisobutyrate. (R)-5,6-Dihydrothymine + H2O <=> (R)-3-Ureidoisobutyrate (R03055, EC 3.5.2.2). Catalysed by dihydropyrimidinase: hydA.
6. (R)-3-Ureidoisobutyrate => (R)-3-Amino-2-methylpropanoate. (R)-3-Ureidoisobutyrate + H2O <=> (R)-3-Amino-2-methylpropanoate + CO2 + Ammonia (R04666, EC 3.5.1.6). Catalysed by beta-ureidopropionase / N-carbamoyl-L-amino-acid hydrolase: QYQ93_18375.

Further reactions
Propenoyl-CoA <=> 3-Hydroxypropionyl-CoA. 3-Hydroxypropionyl-CoA <=> Propenoyl-CoA + H2O (R03045, EC 4.2.1.17). Catalysed by enoyl-CoA hydratase: QYQ93_14480; 3-hydroxyacyl-CoA dehydrogenase / enoyl-CoA hydratase / 3-hydroxybutyryl-CoA epimerase / enoyl-CoA isomerase: fadB (QYQ93_08735).
beta-Alanine => Pantothenate. ATP + (R)-Pantoate + beta-Alanine <=> AMP + Diphosphate + Pantothenate (R02473, EC 6.3.2.1). Catalysed by pantoate--beta-alanine ligase: panC (QYQ93_24670).

Modules complete in this genome
Pyrimidine degradation, uracil => beta-alanine, thymine => 3-aminoisobutanoate (M00046)
